A KEGG organism pathway
Organism: Acidipropionibacterium jensenii (Prokaryotes > Bacteria > Actinomycetota > Acidipropionibacterium)
The steps and any description are KEGG's general ones. This genome's genes are matched to them by orthology.
Only part of this genome's gene assignments is listed here.

Reactions
  3-Oxohexanoyl-CoA <=> Butanoyl-CoA + Acetyl-CoA. Acetyl-CoA + Butanoyl-CoA <=> CoA + 3-Oxohexanoyl-CoA (R01177, EC 2.3.1.9). Catalysed by acetyl-CoA C-acetyltransferase: C0Z10_12695.
  Acetoacetyl-CoA <=> Acetyl-CoA. 2 Acetyl-CoA <=> CoA + Acetoacetyl-CoA (R00238, EC 2.3.1.9). Catalysed by acetyl-CoA C-acetyltransferase: C0Z10_12695.
  Hexadecanoic acid <=> Palmitoyl-CoA. ATP + Hexadecanoic acid + CoA <=> AMP + Palmitoyl-CoA + Diphosphate (R01280, EC 6.2.1.3). Catalysed by long-chain-fatty-acid---CoA ligase: C0Z10_04260, C0Z10_05775, C0Z10_12840.
  Oxidized rubredoxin => Reduced rubredoxin. 2 Reduced rubredoxin + NAD+ + H+ <=> 2 Oxidized rubredoxin + NADH (R02000, EC 1.18.1.3). Catalysed by 3-phenylpropionate/trans-cinnamate dioxygenase ferredoxin reductase component: C0Z10_12875.

This pathway is Fatty acid degradation - Acidipropionibacterium jensenii.
KEGG pathway aji00071
Class: Metabolism > Lipid metabolism

Modules complete in this genome
  beta-Oxidation, acyl-CoA synthesis (M00086)
